Pathway: O-Antigen nucleotide sugar biosynthesis - Candidatus Liberibacter asiaticus psy62
KEGG pathway las00541
Organism: Candidatus Liberibacter asiaticus psy62 (Prokaryotes > Bacteria > Alphaproteobacteria > Liberibacter)
Genes are placed on KEGG's reference pathway by orthology. The organism may not use every step.
Class: Metabolism > Glycan biosynthesis and metabolism

dTDP-L-Rha biosynthesis, Glc-1P => dTDP-L-Rha (module M00793, complete in this genome):
1) D-Glucose 1-phosphate => dTDP-glucose. dTTP + D-Glucose 1-phosphate <=> Diphosphate + dTDP-glucose (R02328, EC 2.7.7.24). Catalysed by glucose-1-phosphate thymidylyltransferase: rfbA (CLIBASIA_04105).
2) dTDP-glucose => dTDP-4-oxo-6-deoxy-D-glucose. dTDP-glucose <=> dTDP-4-oxo-6-deoxy-D-glucose + H2O (R06513, EC 4.2.1.46). Catalysed by dTDP-glucose 4,6-dehydratase: rfbB (CLIBASIA_04095).
3) dTDP-4-oxo-6-deoxy-D-glucose <=> dTDP-4-dehydro-beta-L-rhamnose (R06514, EC 5.1.3.13). Catalysed by dTDP-4-dehydrorhamnose 3,5-epimerase: rfbC (CLIBASIA_04090).
4) dTDP-4-dehydro-beta-L-rhamnose => dTDP-L-rhamnose. dTDP-L-rhamnose + NADP+ <=> dTDP-4-dehydro-beta-L-rhamnose + NADPH + H+ (R02777, EC 1.1.1.133). Catalysed by dTDP-4-dehydrorhamnose reductase: rfbD (CLIBASIA_04100).

CMP-KDO biosynthesis, ribulose-5P => CMP-KDO (module M00063, partly present):
1) D-Ribulose 5-phosphate <=> D-Arabinose 5-phosphate. D-Arabinose 5-phosphate <=> D-Ribulose 5-phosphate (R01530, EC 5.3.1.13). Catalysed by arabinose-5-phosphate isomerase: CLIBASIA_03650.
2) D-Arabinose 5-phosphate => 3-Deoxy-D-manno-octulosonate 8-phosphate. 3-Deoxy-D-manno-octulosonate 8-phosphate + Orthophosphate <=> Phosphoenolpyruvate + D-Arabinose 5-phosphate + H2O (R03254, EC 2.5.1.55). Catalysed by 2-dehydro-3-deoxyphosphooctonate aldolase (KDO 8-P synthase): kdsA (CLIBASIA_02780).
3) 3-Deoxy-D-manno-octulosonate 8-phosphate => 3-Deoxy-D-manno-octulosonate. Reaction R03350. No gene is listed for this step.
4) 3-Deoxy-D-manno-octulosonate => CMP-3-deoxy-D-manno-octulosonate. CTP + 3-Deoxy-D-manno-octulosonate <=> Diphosphate + CMP-3-deoxy-D-manno-octulosonate (R03351, EC 2.7.7.38). Catalysed by 3-deoxy-manno-octulosonate cytidylyltransferase (CMP-KDO synthetase): kdsB (CLIBASIA_03280).

Further reactions:
- D-Glucose 1-phosphate <=> UDP-glucose. UTP + D-Glucose 1-phosphate <=> Diphosphate + UDP-glucose (R00289, EC 2.7.7.9). Catalysed by UTP--glucose-1-phosphate uridylyltransferase: CLIBASIA_01250.
- N-Acetyl-alpha-D-glucosamine 1-phosphate => UDP-N-acetyl-alpha-D-glucosamine. UTP + N-Acetyl-alpha-D-glucosamine 1-phosphate <=> Diphosphate + UDP-N-acetyl-alpha-D-glucosamine (R00416, EC 2.7.7.23). Catalysed by bifunctional UDP-N-acetylglucosamine pyrophosphorylase / glucosamine-1-phosphate N-acetyltransferase: glmU (CLIBASIA_04205).

Modules complete in this genome:
- dTDP-L-Rha biosynthesis, Glc-1P => dTDP-L-Rha (M00793)
